Catabolism of salicylate esters (SalAR Operon activation) (SMP0646752)

Organism: Porphyromonas uenonis 60-3
Category: Metabolite Pathway / Metabolic
Propagated by homology from SMP0290493

Description:
The salAR operon in Acinetobacter sp. strain ADP1 is a sophisticated regulatory unit that plays a crucial role in the catabolism of salicylate, a compound that can originate from sources such as ethyl salicylate. When the concentration of salicylate in the environment reaches a high level, it acts as an inducer for the regulatory protein SalR. Upon its activation, SalR binds to the promoter region of the salAR operon, initiating the transcription of its genes. This process primarily enhances the expression of salA, which encodes salicylate hydroxylase. This enzyme catalyzes the conversion of salicylate into catechol, an important metabolic intermediate. Once produced, catechol is further processed by the catBCIJFD operon, which is integral to the subsequent degradation pathway. This operon facilitates the transformation of catechol into 3-Oxoadipate , which is then broken down into succinate. Succinate is a pivotal component that enters the tricarboxylic acid (TCA) cycle, thereby contributing to the organism’s energy production. Through this metabolic route, Acinetobacter sp. strain ADP1 not only efficiently utilizes salicylate and its derivatives as carbon sources but also integrates the breakdown products into its broader energy-generating pathways. This seamless transition from salicylate to catechol and subsequently to succinate underscores the intricacy and efficiency of metabolic regulation in responses to environmental cues, illustrating the organism's ability to adapt to diverse substrates and optimize its energy yield.

Proteins:
Uncharacterized protein; DNA-directed RNA polymerase subunit alpha; Histidine ammonia-lyase; RpoA

Genes in the diagram:
PORUE0001_0920, PORUE0001_0523, PORUE0001_0151, rpoA, hutH, vorB

Compounds and other labels in the diagram:
Catechol; NAD; NADH; Promoter; Protein; Salicylic acid